L-proline degradation into L-glutamate in Parapusillimonas granuli

Class: Amino-acid degradation. Proteins placed by automatic annotation (unreviewed entries).

Sub-pathway: L-glutamate from L-proline
Step 2 of 2: L-glutamate gamma-semialdehyde dehydrogenase (EC 1.2.1.88). Genes: pruA (H0A72_10795, A0A853FUY6)
  L-glutamate 5-semialdehyde + NAD(+) + H2O = L-glutamate + NADH + 2 H(+) [RHEA:30235]
Step 2 of 2: L-glutamate gamma-semialdehyde dehydrogenase (EC 1.2.1.88); proline dehydrogenase (EC 1.5.5.2). Genes: putA (H0A72_10250, A0A853FUP5), putA (H0A72_06860, A0A853FY66)
  L-glutamate 5-semialdehyde + NAD(+) + H2O = L-glutamate + NADH + 2 H(+) [RHEA:30235]
  L-proline + a quinone = (S)-1-pyrroline-5-carboxylate + a quinol + H(+) [RHEA:23784]
